Protein homeostasis > ubiquitin-proteasome system > ubiquitin-fold protein conjugation > U-Box E3 ubiquitin ligase activities > group-II > E3 ubiquitin ligase *(PUB9)
Solanum tuberosum, MapMan bin assignment (Mercator4 v7, UniTato)

Identifier: 19.2.2.10.2.4
Parent bin: Protein homeostasis > ubiquitin-proteasome system > ubiquitin-fold protein conjugation > U-Box E3 ubiquitin ligase activities > group-II

Genes assigned to this bin (4):
- Soltu.DM.04G019900
- Soltu.DM.04G019920
- Soltu.DM.09G016850
- Soltu.DM.04G019890
